A KEGG organism pathway
Organism: Salinivirga cyanobacteriivorans (Prokaryotes > Bacteria > Bacteroidota > Salinivirga)
Projected from a reference pathway through KEGG orthologs, so not all of it need apply to this organism.

[Reaction sequence 1 (genes listed for only part of it)]
1. AMP => IMP. Reaction R00181. No gene is listed for this step.
2. IMP => Inosine. IMP + H2O <=> Inosine + Orthophosphate (R01126, EC 3.1.3.5). Catalysed by 5'/3'-nucleotidase: surE (L21SP5_03267).
3. From the substrate of step 1: AMP => Adenosine. AMP + H2O <=> Adenosine + Orthophosphate (R00183, EC 3.1.3.5). Catalysed by 5'/3'-nucleotidase: surE.
4. Adenosine => Inosine. Adenosine + H2O <=> Inosine + Ammonia (R01560, EC 3.5.4.4). Catalysed by adenosine deaminase: L21SP5_01456; purine-nucleoside/S-methyl-5'-thioadenosine phosphorylase / adenosine deaminase: yfiH (L21SP5_01452).
5. Inosine <=> Hypoxanthine. Inosine + Orthophosphate <=> Hypoxanthine + alpha-D-Ribose 1-phosphate (R01863, EC 2.4.2.1). Catalysed by purine-nucleoside phosphorylase: punA_1 (L21SP5_01781), punA_2 (L21SP5_01794); purine-nucleoside/S-methyl-5'-thioadenosine phosphorylase / adenosine deaminase: yfiH.
6. Hypoxanthine => Xanthine. Hypoxanthine + NAD+ + H2O <=> Xanthine + NADH + H+ (R01768, EC 1.17.1.4). Catalysed by xanthine dehydrogenase small subunit: iorA (L21SP5_02717); xanthine dehydrogenase large subunit: xdhA (L21SP5_02718).
7. Xanthine => Urate. Xanthine + NAD+ + H2O <=> Urate + NADH + H+ (R02103, EC 1.17.1.4). Catalysed by xanthine dehydrogenase small subunit: iorA; xanthine dehydrogenase large subunit: xdhA.

[Reaction sequence 2]
1. IMP => Xanthosine 5'-phosphate. IMP + NAD+ + H2O <=> Xanthosine 5'-phosphate + NADH + H+ (R01130, EC 1.1.1.205). Catalysed by IMP dehydrogenase: guaB (L21SP5_02853).
2. Xanthosine 5'-phosphate => GMP. ATP + Xanthosine 5'-phosphate + Ammonia <=> AMP + Diphosphate + GMP (R01230, EC 6.3.5.2). Catalysed by GMP synthase (glutamine-hydrolysing): guaA_3 (L21SP5_02945), guaA_1 (L21SP5_00731). Alternatively: ATP + Xanthosine 5'-phosphate + L-Glutamine + H2O <=> AMP + Diphosphate + GMP + L-Glutamate (R01231, EC 6.3.5.2). Catalysed by GMP synthase (glutamine-hydrolysing): guaA_3, guaA_1.
3. GMP <=> GDP. ATP + GMP <=> ADP + GDP (R00332, EC 2.7.4.8). Catalysed by guanylate kinase: gmk (L21SP5_00588).
4. GDP <=> GTP. ATP + GDP <=> ADP + GTP (R00330, EC 2.7.4.6). Catalysed by nucleoside-diphosphate kinase: ndk (L21SP5_00442).

[Reaction sequence 3]
1. IMP => N6-(1,2-Dicarboxyethyl)-AMP. GTP + IMP + L-Aspartate <=> GDP + Orthophosphate + N6-(1,2-Dicarboxyethyl)-AMP (R01135, EC 6.3.4.4). Catalysed by adenylosuccinate synthase: purA (L21SP5_01018).
2. N6-(1,2-Dicarboxyethyl)-AMP => AMP. N6-(1,2-Dicarboxyethyl)-AMP <=> Fumarate + AMP (R01083, EC 4.3.2.2). Catalysed by adenylosuccinate lyase: purB (L21SP5_01016).
3. AMP <=> ADP. ATP + AMP <=> 2 ADP (R00127, EC 2.7.4.3). Catalysed by adenylate kinase: adk_1 (L21SP5_00015), adk_2 (L21SP5_01770).
4. ADP <=> ATP. ATP + NDP <=> ADP + Nucleoside triphosphate (R00331, EC 2.7.4.6). Catalysed by nucleoside-diphosphate kinase: ndk.

[Reaction sequence 4]
1. GMP => Guanosine. GMP + H2O <=> Guanosine + Orthophosphate (R01227, EC 3.1.3.5). Catalysed by 5'/3'-nucleotidase: surE.
2. Guanosine <=> Guanine. Guanosine + Orthophosphate <=> Guanine + alpha-D-Ribose 1-phosphate (R02147, EC 2.4.2.1). Catalysed by purine-nucleoside phosphorylase: punA_1, punA_2; purine-nucleoside/S-methyl-5'-thioadenosine phosphorylase / adenosine deaminase: yfiH.
3. Guanine => Xanthine. Guanine + H2O <=> Xanthine + Ammonia (R01676, EC 3.5.4.3). Catalysed by guanine deaminase: guaD (L21SP5_02731).
4. Xanthine => Urate. Reaction R02103 (iorA, xdhA), as in step 7 of reaction sequence 1.

[Reaction sequence 5 (genes listed for only part of it)]
1. 5-Phospho-alpha-D-ribose 1-diphosphate + L-Glutamine => 5-Phosphoribosylamine. 5-Phosphoribosylamine + Diphosphate + L-Glutamate <=> L-Glutamine + 5-Phospho-alpha-D-ribose 1-diphosphate + H2O (R01072, EC 2.4.2.14). Catalysed by amidophosphoribosyltransferase: purF (L21SP5_01527).
2. 5-Phosphoribosylamine => 5'-Phosphoribosylglycinamide. ATP + 5-Phosphoribosylamine + Glycine <=> ADP + Orthophosphate + 5'-Phosphoribosylglycinamide (R04144, EC 6.3.4.13). Catalysed by phosphoribosylamine---glycine ligase: purD (L21SP5_01403).
3. 5'-Phosphoribosylglycinamide => 5'-Phosphoribosyl-N-formylglycinamide. 10-Formyltetrahydrofolate + 5'-Phosphoribosylglycinamide <=> Tetrahydrofolate + 5'-Phosphoribosyl-N-formylglycinamide (R04325, EC 2.1.2.2). Catalysed by phosphoribosylglycinamide formyltransferase 1: purN (L21SP5_02226).
4. 5'-Phosphoribosyl-N-formylglycinamide => 2-(Formamido)-N1-(5'-phosphoribosyl)acetamidine. ATP + 5'-Phosphoribosyl-N-formylglycinamide + L-Glutamine + H2O <=> ADP + Orthophosphate + 2-(Formamido)-N1-(5'-phosphoribosyl)acetamidine + L-Glutamate (R04463, EC 6.3.5.3). Catalysed by phosphoribosylformylglycinamidine synthase subunit PurS: L21SP5_01788; phosphoribosylformylglycinamidine synthase subunit PurQ / glutaminase: purQ (L21SP5_01756); phosphoribosylformylglycinamidine synthase subunit PurL: purL (L21SP5_03029).
5. 2-(Formamido)-N1-(5'-phosphoribosyl)acetamidine => Aminoimidazole ribotide. ATP + 2-(Formamido)-N1-(5'-phosphoribosyl)acetamidine <=> ADP + Orthophosphate + Aminoimidazole ribotide (R04208, EC 6.3.3.1). Catalysed by phosphoribosylformylglycinamidine cyclo-ligase: purM (L21SP5_02269).
6. Aminoimidazole ribotide => 5-Carboxyamino-1-(5-phospho-D-ribosyl)imidazole. Reaction R07404. No gene is listed for this step.
7. 5-Carboxyamino-1-(5-phospho-D-ribosyl)imidazole <=> 1-(5-Phospho-D-ribosyl)-5-amino-4-imidazolecarboxylate (R07405, EC 5.4.99.18). Catalysed by 5-(carboxyamino)imidazole ribonucleotide mutase: purE (L21SP5_01772).
8. 1-(5-Phospho-D-ribosyl)-5-amino-4-imidazolecarboxylate <=> 1-(5'-Phosphoribosyl)-5-amino-4-(N-succinocarboxamide)-imidazole. ATP + 1-(5-Phospho-D-ribosyl)-5-amino-4-imidazolecarboxylate + L-Aspartate <=> ADP + Orthophosphate + 1-(5'-Phosphoribosyl)-5-amino-4-(N-succinocarboxamide)-imidazole (R04591, EC 6.3.2.6). Catalysed by phosphoribosylaminoimidazole-succinocarboxamide synthase: purC (L21SP5_00964).
9. 1-(5'-Phosphoribosyl)-5-amino-4-(N-succinocarboxamide)-imidazole <=> 1-(5'-Phosphoribosyl)-5-amino-4-imidazolecarboxamide. 1-(5'-Phosphoribosyl)-5-amino-4-(N-succinocarboxamide)-imidazole <=> Fumarate + 1-(5'-Phosphoribosyl)-5-amino-4-imidazolecarboxamide (R04559, EC 4.3.2.2). Catalysed by adenylosuccinate lyase: purB.
10. 1-(5'-Phosphoribosyl)-5-amino-4-imidazolecarboxamide => 1-(5'-Phosphoribosyl)-5-formamido-4-imidazolecarboxamide. 10-Formyltetrahydrofolate + 1-(5'-Phosphoribosyl)-5-amino-4-imidazolecarboxamide <=> Tetrahydrofolate + 1-(5'-Phosphoribosyl)-5-formamido-4-imidazolecarboxamide (R04560, EC 2.1.2.3). Catalysed by phosphoribosylaminoimidazolecarboxamide formyltransferase / IMP cyclohydrolase: purH (L21SP5_02653).
11. 1-(5'-Phosphoribosyl)-5-formamido-4-imidazolecarboxamide <=> IMP. IMP + H2O <=> 1-(5'-Phosphoribosyl)-5-formamido-4-imidazolecarboxamide (R01127, EC 3.5.4.10). Catalysed by phosphoribosylaminoimidazolecarboxamide formyltransferase / IMP cyclohydrolase: purH.

[Reaction sequence 6]
1. ADP => dADP. dADP + Thioredoxin disulfide + H2O <=> Thioredoxin + ADP (R02017, EC 1.17.4.1). Catalysed by ribonucleoside-diphosphate reductase alpha chain: nrdZ (L21SP5_01666).
2. dADP <=> dATP. ATP + dADP <=> ADP + dATP (R01137, EC 2.7.4.6). Catalysed by nucleoside-diphosphate kinase: ndk.
3. New starting compound: GDP => dGDP. dGDP + Thioredoxin disulfide + H2O <=> GDP + Thioredoxin (R02019, EC 1.17.4.1). Catalysed by ribonucleoside-diphosphate reductase alpha chain: nrdZ.
4. dGDP <=> dGTP. ATP + dGDP <=> ADP + dGTP (R01857, EC 2.7.4.6). Catalysed by nucleoside-diphosphate kinase: ndk.
5. New starting compound: CDP => dCDP. dCDP + Thioredoxin disulfide + H2O <=> Thioredoxin + CDP (R02024, EC 1.17.4.1). Catalysed by ribonucleoside-diphosphate reductase alpha chain: nrdZ.
6. dCDP => dCTP. ATP + dCDP <=> ADP + dCTP (R02326, EC 2.7.4.6). Catalysed by nucleoside-diphosphate kinase: ndk.
7. New starting compound: UDP => dUDP. dUDP + Thioredoxin disulfide + H2O <=> Thioredoxin + UDP (R02018, EC 1.17.4.1). Catalysed by ribonucleoside-diphosphate reductase alpha chain: nrdZ.
8. dUDP => dUTP. ATP + dUDP <=> ADP + dUTP (R02331, EC 2.7.4.6). Catalysed by nucleoside-diphosphate kinase: ndk.

[Further reactions]
* D-Ribose 5-phosphate => 5-Phospho-alpha-D-ribose 1-diphosphate. ATP + D-Ribose 5-phosphate <=> AMP + 5-Phospho-alpha-D-ribose 1-diphosphate (R01049, EC 2.7.6.1). Catalysed by ribose-phosphate pyrophosphokinase: prs (L21SP5_02940).
* AMP => Adenine. AMP + H2O <=> Adenine + D-Ribose 5-phosphate (R00182, EC 3.2.2.4). Catalysed by AMP nucleosidase: amn (L21SP5_00550).
* Adenine => Hypoxanthine. Adenine + H2O <=> Hypoxanthine + Ammonia (R01244, EC 3.5.4.2). Catalysed by adenine deaminase: adeC (L21SP5_02057).
* Hypoxanthine => IMP. IMP + Diphosphate <=> Hypoxanthine + 5-Phospho-alpha-D-ribose 1-diphosphate (R01132, EC 2.4.2.8). Catalysed by hypoxanthine phosphoribosyltransferase: hpt (L21SP5_01771).
* Adenine <=> Deoxyadenosine. Deoxyadenosine + Orthophosphate <=> Adenine + 2-Deoxy-D-ribose 1-phosphate (R02557, EC 2.4.2.1). Catalysed by purine-nucleoside phosphorylase: punA_1, punA_2.
* Deoxyadenosine => dAMP. ATP + Deoxyadenosine <=> ADP + dAMP (R02089, EC 2.7.1.76). Catalysed by deoxyadenosine/deoxycytidine kinase: dck (L21SP5_01839).
* dAMP <=> dADP. ATP + dAMP <=> ADP + dADP (R01547, EC 2.7.4.3). Catalysed by adenylate kinase: adk_1, adk_2.
* dAMP <=> Deoxyadenosine. dAMP + H2O <=> Deoxyadenosine + Orthophosphate (R02088, EC 3.1.3.5). Catalysed by 5'/3'-nucleotidase: surE.
* Deoxyadenosine => Deoxyinosine. Deoxyadenosine + H2O <=> Deoxyinosine + Ammonia (R02556, EC 3.5.4.4). Catalysed by adenosine deaminase: L21SP5_01456.
* Deoxyinosine <=> Hypoxanthine. Deoxyinosine + Orthophosphate <=> Hypoxanthine + 2-Deoxy-D-ribose 1-phosphate (R02748, EC 2.4.2.1). Catalysed by purine-nucleoside phosphorylase: punA_1, punA_2.
* Adenosine <=> Adenine. Adenosine + Orthophosphate <=> Adenine + alpha-D-Ribose 1-phosphate (R01561, EC 2.4.2.1). Catalysed by purine-nucleoside phosphorylase: punA_1, punA_2; purine-nucleoside/S-methyl-5'-thioadenosine phosphorylase / adenosine deaminase: yfiH.
* Xanthine => Xanthosine 5'-phosphate. Xanthosine 5'-phosphate + Diphosphate <=> Xanthine + 5-Phospho-alpha-D-ribose 1-diphosphate (R02142, EC 2.4.2.8). Catalysed by hypoxanthine phosphoribosyltransferase: hpt.
* Xanthosine 5'-phosphate => Xanthosine. Xanthosine 5'-phosphate + H2O <=> Xanthosine + Orthophosphate (R02719, EC 3.1.3.5). Catalysed by 5'/3'-nucleotidase: surE.
* Xanthosine <=> Xanthine. Xanthosine + Orthophosphate <=> Xanthine + alpha-D-Ribose 1-phosphate (R02297, EC 2.4.2.1). Catalysed by purine-nucleoside phosphorylase: punA_1, punA_2.
* Carbamoyl phosphate => HCO3- + Ammonia. ATP + Ammonia + HCO3- <=> ADP + Carbamoyl phosphate + H2O (R00150, EC 2.7.2.2). Catalysed by carbamate kinase: arcC1 (L21SP5_00277).
* ATP => 3',5'-Cyclic AMP. ATP <=> 3',5'-Cyclic AMP + Diphosphate (R00089, EC 4.6.1.1). Catalysed by adenylate cyclase: cya_3 (L21SP5_01909), L21SP5_00321, cya_4 (L21SP5_03320).
* ATP => dATP. ATP + Formate <=> dATP + CO2 + H2O (R11634, EC 1.1.98.6). Catalysed by ribonucleoside-triphosphate reductase (formate): nrdD (L21SP5_03754).
* Guanine => GMP. GMP + Diphosphate <=> Guanine + 5-Phospho-alpha-D-ribose 1-diphosphate (R01229, EC 2.4.2.8). Catalysed by hypoxanthine phosphoribosyltransferase: hpt.
* dGTP => dGMP. dGTP + H2O <=> dGMP + Diphosphate (R01855, EC 3.6.1.-). Catalysed by XTP/dITP diphosphohydrolase: L21SP5_02001.
* dGMP <=> Deoxyguanosine. dGMP + H2O <=> Deoxyguanosine + Orthophosphate (R01968, EC 3.1.3.5). Catalysed by 5'/3'-nucleotidase: surE.
* dGMP <=> dGDP. ATP + dGMP <=> ADP + dGDP (R02090, EC 2.7.4.8). Catalysed by guanylate kinase: gmk.
* N6-Succino-2-amino-2'-deoxyadenylate => dZMP. N6-Succino-2-amino-2'-deoxyadenylate <=> dZMP + Fumarate (R12851, EC 4.3.2.2). Catalysed by adenylosuccinate lyase: purB.
* dZMP => dZDP. dZMP + ATP <=> dZDP + ADP (R12852, EC 2.7.4.8). Catalysed by guanylate kinase: gmk.
* dZDP => dZTP. dZDP + ATP <=> dZTP + ADP (R12853, EC 2.7.4.6). Catalysed by nucleoside-diphosphate kinase: ndk.
* Deoxyguanosine <=> Guanine. Deoxyguanosine + Orthophosphate <=> Guanine + 2-Deoxy-D-ribose 1-phosphate (R01969, EC 2.4.2.1). Catalysed by purine-nucleoside phosphorylase: punA_1, punA_2.
* dGTP => Deoxyguanosine. dGTP + H2O <=> Deoxyguanosine + Triphosphate (R01856, EC 3.1.5.1). Catalysed by dGTPase: dgt (L21SP5_01695).
* GTP => Guanosine 3'-diphosphate 5'-triphosphate. ATP + GTP <=> AMP + Guanosine 3'-diphosphate 5'-triphosphate (R00429, EC 2.7.6.5). Catalysed by GTP diphosphokinase / guanosine-3',5'-bis(diphosphate) 3'-diphosphatase: spoT_1 (L21SP5_00664), relA (L21SP5_03153), spoT_2 (L21SP5_03937).
* Guanosine 3'-diphosphate 5'-triphosphate <=> Guanosine 3',5'-bis(diphosphate). Guanosine 3'-diphosphate 5'-triphosphate + H2O <=> Guanosine 3',5'-bis(diphosphate) + Orthophosphate (R03409, EC 3.6.1.11, 3.6.1.40). Catalysed by exopolyphosphatase / guanosine-5'-triphosphate,3'-diphosphate pyrophosphatase: ppx (L21SP5_00661), gppA (L21SP5_02865).
* Guanosine 3',5'-bis(diphosphate) <=> GDP. Guanosine 3',5'-bis(diphosphate) + H2O <=> GDP + Diphosphate (R00336, EC 3.1.7.2). Catalysed by GTP diphosphokinase / guanosine-3',5'-bis(diphosphate) 3'-diphosphatase: spoT_1, relA, spoT_2.
* GTP => 3',5'-Cyclic GMP. GTP <=> 3',5'-Cyclic GMP + Diphosphate (R00434, EC 4.6.1.1). Catalysed by adenylate cyclase: cya_3, L21SP5_00321, cya_4.
* GTP => dGTP. GTP + Formate <=> dGTP + CO2 + H2O (R11633, EC 1.1.98.6). Catalysed by ribonucleoside-triphosphate reductase (formate): nrdD.
* IDP <=> ITP. ATP + IDP <=> ADP + ITP (R00722, EC 2.7.4.6). Catalysed by nucleoside-diphosphate kinase: ndk.
* ITP => IMP. ITP + H2O <=> IMP + Diphosphate (R00720, EC 3.6.1.66). Catalysed by XTP/dITP diphosphohydrolase: L21SP5_02001.
* alpha-D-Ribose 1-phosphate <=> D-Ribose 5-phosphate (R01057, EC 5.4.2.2). Catalysed by phosphoglucomutase: pgcA (L21SP5_01231).
* XTP => Xanthosine 5'-phosphate. XTP + H2O <=> Xanthosine 5'-phosphate + Diphosphate (R02720, EC 3.6.1.66). Catalysed by XTP/dITP diphosphohydrolase: L21SP5_02001.
* dIDP <=> dITP. ATP + dIDP <=> ADP + dITP (R03530, EC 2.7.4.6). Catalysed by nucleoside-diphosphate kinase: ndk.
* dITP => 2'-Deoxyinosine 5'-phosphate. dITP + H2O <=> 2'-Deoxyinosine 5'-phosphate + Diphosphate (R03531, EC 3.6.1.66). Catalysed by XTP/dITP diphosphohydrolase: L21SP5_02001.
* 2',3'-Cyclic AMP => 3'-AMP. 2',3'-Cyclic AMP + H2O <=> 3'-AMP (R03537, EC 3.1.4.16). Catalysed by 2',3'-cyclic-nucleotide 2'-phosphodiesterase / 3'-nucleotidase: yfkN_1 (L21SP5_00910).
* 3'-AMP => Adenosine. 3'-AMP + H2O <=> Adenosine + Orthophosphate (R01562, EC 3.1.3.6). Catalysed by 2',3'-cyclic-nucleotide 2'-phosphodiesterase / 3'-nucleotidase: yfkN_1; 5'/3'-nucleotidase: surE.
* 2',3'-Cyclic GMP => Guanosine 3'-phosphate. 2',3'-Cyclic GMP + H2O <=> Guanosine 3'-phosphate (R05135, EC 3.1.4.16). Catalysed by 2',3'-cyclic-nucleotide 2'-phosphodiesterase / 3'-nucleotidase: yfkN_1.
* Guanosine 3'-phosphate => Guanosine. Guanosine 3'-phosphate + H2O <=> Guanosine + Orthophosphate (R02148, EC 3.1.3.6). Catalysed by 2',3'-cyclic-nucleotide 2'-phosphodiesterase / 3'-nucleotidase: yfkN_1; 5'/3'-nucleotidase: surE.
* Sulfate => Adenylyl sulfate. ATP + Sulfate <=> Diphosphate + Adenylyl sulfate (R00529, EC 2.7.7.4). Catalysed by sulfate adenylyltransferase subunit 1: cysNC (L21SP5_03522); sulfate adenylyltransferase subunit 2: cysD (L21SP5_03523).
* Adenylyl sulfate => 3'-Phosphoadenylyl sulfate. ATP + Adenylyl sulfate <=> ADP + 3'-Phosphoadenylyl sulfate (R00509, EC 2.7.1.25). Catalysed by adenylylsulfate kinase: cysC (L21SP5_02392).

Name of this pathway: Purine metabolism - Salinivirga cyanobacteriivorans
KEGG pathway blq00230
Class: Metabolism > Nucleotide metabolism

[Modules complete in this genome]
* Adenine ribonucleotide biosynthesis, IMP => ADP,ATP (M00049)
* Guanine ribonucleotide biosynthesis, IMP => GDP,GTP (M00050)
* PRPP biosynthesis, ribose-5P => PRPP (M00005)
* Guanine ribonucleotide degradation, GMP => Urate (M00959)
* Adenine ribonucleotide degradation, AMP => Urate (M00958)
